Organism: Trifolium pratense

Inferred computationally, by protein orthology, from the curated rice pathway; names of forms and residue numbers follow that pathway's proteins.

Steps in order:

Step 1: Conversion of L-Val to KIV
Inputs: 2OG + L-Val
Outputs: KIV + L-Glu
Takes place in: mitochondrial matrix
Catalysed by: Homologues of Branched-chain amino acid aminotransferase, branched-chain-amino-acid:2-oxoglutarate transaminase activity (EC 2.6.1.42)
Where:
  2OG = 2-oxoglutarate(2-)
  L-Val = L-valine zwitterion
  KIV = 3-methyl-2-oxobutanoate
  L-Glu = L-glutamate(1-)
  Homologues of Branched-chain amino acid aminotransferase = any of LOC123894257, Tp57577_TGAC_v2_gene22333
Leads to: step 2

Step 2: Conversion of KIV to ISB-CoA
Inputs: CoA-SH + KIV + NAD+
Outputs: CO2 + ISB-CoA + NADH
Takes place in: mitochondrial matrix
Catalysed by: 2-oxoisovalerate dehydrogenase, obsolete branched-chain alpha-keto acid dehydrogenase activity (EC 1.2.1.25)
Where:
  CoA-SH = coenzyme A(4-)
  ISB-CoA = isobutyryl-CoA(4-)
  2-oxoisovalerate dehydrogenase = complex of Homologues of 2-oxoisovalerate dehydrogenase alpha subunit, Tp57577_TGAC_v2_gene5560
  Homologues of 2-oxoisovalerate dehydrogenase alpha subunit = any of Tp57577_TGAC_v2_gene22213, Tp57577_TGAC_v2_gene6309
Leads to: step 3

Step 3: Conversion of ISB-CoA to MACR-CoA
Inputs: FAD + ISB-CoA
Outputs: FADH2 + MACR-CoA
Takes place in: mitochondrial matrix
Catalysed by: Tp57577_TGAC_v2_gene15539, 3-methylbutanoyl-CoA dehydrogenase activity (EC 1.3.8.4)
Where:
  MACR-CoA = methacrylyl-CoA(4-)
Leads to: step 4

Step 4: Conversion of MACR-CoA to 3-hydroxy-isobutyryl-CoA
Inputs: H2O + MACR-CoA
Outputs: 3-hydroxy-isobutyryl-CoA
Takes place in: mitochondrial matrix
Catalysed by: Tp57577_TGAC_v2_gene10468, enoyl-CoA hydratase activity (EC 4.2.1.17)
Where:
  3-hydroxy-isobutyryl-CoA = 3-hydroxy-2-methylpropanoyl-CoA
Leads to: step 5

Step 5: Conversion of 3-hydroxy-isobutyryl-CoA to 3-hydroxy-isobutyrate
Inputs: H2O + 3-hydroxy-isobutyryl-CoA
Outputs: 3-hydroxy-isobutyrate + CoA-SH
Takes place in: mitochondrial matrix
Catalysed by: LOC123915947, 3-hydroxyisobutyryl-CoA hydrolase activity (EC 3.1.2.4)
Where:
  3-hydroxy-isobutyrate = 3-hydroxyisobutyric acid
Leads to: step 6

Step 6: Conversion of 3-hydroxy-isobutyrate to methylmalonate-semialdehyde
Inputs: 3-hydroxy-isobutyrate + NAD+
Outputs: NADH + methylmalonate-semialdehyde
Takes place in: mitochondrial matrix
Catalysed by: LOC123898268 [mitochondrial inner membrane], 3-hydroxyisobutyrate dehydrogenase activity (EC 1.1.1.31)
Where:
  methylmalonate-semialdehyde = (S)-methylmalonate semialdehyde
Leads to: step 7

Step 7: Conversion of methylmalonate-semialdehyde to Propionyl-CoA
Inputs: methylmalonate-semialdehyde + CoA-SH + NAD+
Outputs: PROP-CoA + CO2 + NADH
Takes place in: mitochondrial matrix
Catalysed by: Homologues of Methylmalonate-semialdehyde dehydrogenase, methylmalonate-semialdehyde dehydrogenase (acylating, NAD+) activity (EC 1.2.1.27)
Where:
  PROP-CoA = propionyl-CoA(4-)
  Homologues of Methylmalonate-semialdehyde dehydrogenase = any of Tp57577_TGAC_v2_gene9502, Tp57577_TGAC_v2_gene16887

Participating genes (11): LOC123894257, LOC123898268, LOC123915947, Tp57577_TGAC_v2_gene10468, Tp57577_TGAC_v2_gene15539, Tp57577_TGAC_v2_gene16887, Tp57577_TGAC_v2_gene22213, Tp57577_TGAC_v2_gene22333, Tp57577_TGAC_v2_gene5560, Tp57577_TGAC_v2_gene6309, Tp57577_TGAC_v2_gene9502

Pathway: Valine degradation
Plant Reactome R-TPR-1119479; GO: L-valine catabolic process (GO:0006574)

Part of: Amino acid catabolism